Organism: Marine Group I thaumarchaeote. Proteins placed by automatic annotation (unreviewed entries).

Member: 5-amino-6-(D-ribitylamino)uracil--L-tyrosine 4-hydroxyphenyl transferase (EC 2.5.1.147). Genes: cofH (HX834_02455, A0A7K4MZW5)
  5-amino-6-(D-ribitylamino)uracil + L-tyrosine + S-adenosyl-L-methionine = 5-amino-5-(4-hydroxybenzyl)-6-(D-ribitylimino)-5,6-dihydrouracil + 2-iminoacetate + 5'-deoxyadenosine + L-methionine + H(+) [RHEA:55200]
Member: 7,8-didemethyl-8-hydroxy-5-deazariboflavin synthase (EC 4.3.1.32). Genes: cofG (HX834_02460, A0A7K4MZ04)
  5-amino-5-(4-hydroxybenzyl)-6-(D-ribitylimino)-5,6-dihydrouracil + S-adenosyl-L-methionine = 7,8-didemethyl-8-hydroxy-5-deazariboflavin + 5'-deoxyadenosine + L-methionine + NH4(+) + H(+) [RHEA:55204]

Pathway: coenzyme F0 biosynthesis (cofactor biosynthesis) in Marine Group I thaumarchaeote.
